Purine salvage in Pigmentibacter JX0631

Genome GCF_029873255.1 (Bdellovibrionota); 3 of 5 orthologous groups present.

- XapA, Purine nucleoside phosphorylase (COG0005; EC 2.4.2.1): QEJ31_RS01385 (WP_280592000.1, 286 aa), QEJ31_RS10835 (WP_280590061.1, 291 aa)
- Apt, Adenine/guanine phosphoribosyltransferases (COG0503; EC 2.4.2.7): QEJ31_RS14155 (WP_280591098.1, 177 aa)
- HptA, Hypoxanthine-guanine phosphoribosyltransferase (COG0634; EC 2.4.2.8): QEJ31_RS01390 (WP_280592001.1, 181 aa)
Not found in this genome: DeoD (COG0813), Hpt1 (COG2236)
